Nitrogen metabolism in Acinetobacter proteolyticus
Subsystem of 1217713.3 (emmamglass/ProbioticsAndWomensHealth), a genome-scale metabolic model of Acinetobacter proteolyticus. It holds 5 reactions and 14 genes.
The model file names no subsystems; reactions are grouped by the subsystem or pathway that their identifiers have in BiGG, VMH, KEGG or MetaCyc, so a group may be only a fragment of its pathway.
Gene identifiers with a prefix, such as cct:CC1_26680, appear to be sequence matches in KEGG and can belong to other species.

1. reduced ferredoxin:dinitrogen oxidoreductase (ATP-hydrolysing), EC 1.18.6.1
   N2 + 8 Reducedferredoxin + 16 H2O + 16 ATP <=> 8 Oxidizedferredoxin + H2 + 16 ADP + 16 Phosphate + 2 NH3 + 6 H+  (cytosol)
   Genes: cct:CC1_26680 or mbak:MSBR3_2678 or taci:TDSAC_1033

2. ATP:carbamate phosphotransferase, EC 2.7.2.2
   Carbamate + ATP <=> ADP + Carbamoylphosphate  (cytosol)
   Genes: stri:C7M71_001410 or haxi:HAALTHF_04080n or ads:FPL17_00065 or ads:FPL17_00060

3. Nitrile aminohydrolase, EC 3.5.5.1, 3.5.5.2, 3.5.5.5
   R-CN + 2 H2O <=> NH3 + Carboxylic acid  (cytosol)
   Genes: amc:MADE_1001325

4. ethylnitronate:oxygen 2-oxidoreductase (nitrite-forming), EC 1.13.12.16
   Ethylnitronate + O2 + H+ + FMNH2 <=> H2O + FMN + Acetaldehyde + Nitrite  (cytosol)
   Genes: ads:FPL17_05020 or llg:44548918_01433 or ads:FPL17_00540

5. ammonium-hydroxide:NADP+ oxidoreductase, EC 1.7.1.4
   Nitrite + 3 NADH + 4 H+ => NH4OH + H2O + 3 NAD  (cytosol)
   Genes: nth:Nther_0102 or cgd:CR3_4250 or ads:FPL17_06380

Genes: cct:CC1_26680, mbak:MSBR3_2678, taci:TDSAC_1033, nth:Nther_0102, cgd:CR3_4250, ads:FPL17_06380, stri:C7M71_001410, haxi:HAALTHF_04080n, ads:FPL17_00065, ads:FPL17_00060, amc:MADE_1001325, ads:FPL17_05020, llg:44548918_01433, ads:FPL17_00540